Organism: Sequoiadendron giganteum
Source: MapMan bin assignment (PLAZA 5.0)

Genes assigned to this bin (3):
- SEGI_01305
- SEGI_22876
- SEGI_25698

MapMan bin: Protein homeostasis > protein quality control > Hsp60 chaperone system > chaperone (Hsp60)
Identifier: 19.1.7.1
Parent bin: Protein homeostasis > protein quality control > Hsp60 chaperone system
